A KEGG organism pathway
Organism: Emiliania huxleyi (Eukaryotes > Protists > other Eukaryota > Haptophyta)
Projected from a reference pathway through KEGG orthologs, so not all of it need apply to this organism.

Interactions and regulation (reference wiring, genes placed by orthology):
* Key: -> activation, -| inhibition, => induced expression, =| repressed expression, --- binding, -+- dissociation, ..> indirect effect, -/- lost interaction, ... state change.
* Rab5b-1 --- VPS34-2
* Rab7 --- the complex of EMIHUDRAFT_104197 [TUBA] group (EMIHUDRAFT_104197 [TUBA], EMIHUDRAFT_106820 [TUBA], EMIHUDRAFT_116863 [TUBA], EMIHUDRAFT_117708 [TUBA], EMIHUDRAFT_200410 [TUBA], EMIHUDRAFT_254823 [TUBA], EMIHUDRAFT_311254 [TUBA], EMIHUDRAFT_315782 [TUBA], EMIHUDRAFT_318009 [TUBA], EMIHUDRAFT_415405 [TUBA], EMIHUDRAFT_416424 [TUBA], EMIHUDRAFT_445562 [TUBA], EMIHUDRAFT_78701 [TUBA]) + TUBB1 group (TUBB1, EMIHUDRAFT_110141 [TUBB], EMIHUDRAFT_210936 [TUBB], EMIHUDRAFT_416460 [TUBB], EMIHUDRAFT_451245 [TUBB], EMIHUDRAFT_468958 [TUBB])
* EMIHUDRAFT_104197 [TUBA] group --- TUBB1 group

Genes:
* EMIHUDRAFT_110294: putative actin [K05692]
* EMIHUDRAFT_211791: putative actin [K05692]
* EMIHUDRAFT_226687: putative actin [K05692]
* ACT-11 (EMIHUDRAFT_372394): putative actin [K05692]
* ACT-6 (EMIHUDRAFT_432373): putative actin [K05692]
* EMIHUDRAFT_434484: putative actin [K05692]
* ACT-8 (EMIHUDRAFT_436648): putative actin [K05692]
* ACT-9 (EMIHUDRAFT_436853): putative actin [K05692]
* ACT-10 (EMIHUDRAFT_436869): putative actin [K05692]
* ACT-2 (EMIHUDRAFT_441334): putative actin [K05692]
* EMIHUDRAFT_441780: hypothetical protein [K05692]
* ACT-3 (EMIHUDRAFT_441799): putative actin [K05692]
* EMIHUDRAFT_441933: hypothetical protein [K05692]
* ACT-4 (EMIHUDRAFT_441942): putative actin [K05692]
* ACT-5 (EMIHUDRAFT_447172): putative actin [K05692]
* ACT-1 (EMIHUDRAFT_522000): actin/actin-like protein alternative [K05692]
* ACT-7 (EMIHUDRAFT_522009): actin/actin-related protein alternative [K05692]
* EMIHUDRAFT_226983: hypothetical protein [K08492]
* STX18 (EMIHUDRAFT_96906): syntaxin 18 [K08492]
* EMIHUDRAFT_236388: hypothetical protein [K08517]
* PI3K1 (EMIHUDRAFT_632222): phosphatidylinositol-3-kinase [K00922; EC 2.7.1.153]
* Rab5b-1 (EMIHUDRAFT_437972): GTP-binding protein [K07889]
* VPS34-2 (EMIHUDRAFT_631972): phosphatidylinositol 3-kinase Vps34 [K00914; EC 2.7.1.137]
* ATPVA (EMIHUDRAFT_439538): vacuolar proton-ATPase A-subunit [K02145; EC 7.1.2.2]
* ATPVB (EMIHUDRAFT_435128): vacuolar H+-ATPase V1 sector, subunit B [K02147]
* EMIHUDRAFT_442547: hypothetical protein [K02147]
* ATPVC (EMIHUDRAFT_558234): vacuolar H+-ATPase, sector V1,subunit C [K02148]
* ATPVD1 (EMIHUDRAFT_420005): vacuolar H+-ATPase V1 sector, subunit D [K02149]
* ATPVD2 (EMIHUDRAFT_425833): vacuolar H+-ATPase V1 sector, subunit D [K02149]
* ATPVE (EMIHUDRAFT_433060): vacuolar H+-ATPase V1 sector, subunit E [K02150]
* ATPVF (EMIHUDRAFT_352209): vacuolar H+-ATPase V1 sector, subunit F [K02151]
* ATPVG2 (EMIHUDRAFT_355949): vacuolar H+-ATPase, V1, subunit G [K02152]
* ATPVG (EMIHUDRAFT_369392): vacuolar H+-ATPase, V1, subunit G [K02152]
* EMIHUDRAFT_216523: hypothetical protein [K02153]
* EMIHUDRAFT_220717: hypothetical protein [K02153]
* ATPVa2 (EMIHUDRAFT_464767): V-type proton ATPase [K02154]
* ATPVa (EMIHUDRAFT_61253): vacuolar H+-ATPase V0 sector, subunits a [K02154]
* EMIHUDRAFT_64876: hypothetical protein [K02154]
* ATPVd (EMIHUDRAFT_413949): vacuolar H+-ATPase V0 sector, subunit D [K02146]
* ATPVc/c'4 (EMIHUDRAFT_313422): vacuolar H+-ATPase V0 sector, subunits c/c [K02155]
* ATPVc/c (EMIHUDRAFT_359783): vacuolar H+-ATPase V0 sector, subunits c/c [K02155]
* ATPVC3 (EMIHUDRAFT_362061): vacuolar H+-ATPase, subunit C [K02155]
* ATPVc/c'2 (EMIHUDRAFT_362459): vacuolar H+-ATPase V0 sector, subunits c/c [K02155]
* ATPVc/c'3 (EMIHUDRAFT_364707): vacuolar H+-ATPase V0 sector, subunits c/c [K02155]
* ATPVc/c'5 (EMIHUDRAFT_366512): vacuolar H+-ATPase V0 sector, subunits c/c [K02155]
* ATPVC2 (EMIHUDRAFT_370527): vacuolar H+-ATPase, subunit C [K02155]
* ATPVC1 (EMIHUDRAFT_444698): vacuolar H+-ATPase, subunit C [K02155]
* ATPVc/c'6 (EMIHUDRAFT_457332): vacuolar H+-ATPase V0 sector, subunits c/c [K02155]
* ATPVc (EMIHUDRAFT_313800): vacuolar H+-ATPase V0 sector, subunits c [K03661]
* ATPVc'2 (EMIHUDRAFT_451883): vacuolar H+-ATPase V0 sector, subunits c [K03661]
* EMIHUDRAFT_117691: hypothetical protein [K20195]
* EMIHUDRAFT_204396: hypothetical protein [K20195]
* EMIHUDRAFT_243403: hypothetical protein [K20195]
* Rab7 (EMIHUDRAFT_351420): rab family GTPase [K07897; EC 3.6.5.2]
* DYNL1 (EMIHUDRAFT_366391): dynein light chain [K10418]
* EMIHUDRAFT_367415: hypothetical protein [K10418]
* EMIHUDRAFT_75572: hypothetical protein [K10418]
* EMIHUDRAFT_77265: hypothetical protein [K10419]
* EMIHUDRAFT_124419: hypothetical protein [K10420]
* EMIHUDRAFT_64146: hypothetical protein [K10420]
* EMIHUDRAFT_104197: alpha-tubulin [K07374]
* EMIHUDRAFT_106820: alpha-tubulin [K07374]
* EMIHUDRAFT_116863: hypothetical protein [K07374]
* EMIHUDRAFT_117708: alpha-tubulin [K07374]
* EMIHUDRAFT_200410: alpha-tubulin [K07374]
* EMIHUDRAFT_254823: alpha-tubulin [K07374]
* EMIHUDRAFT_311254: alpha-tubulin [K07374]
* EMIHUDRAFT_315782: hypothetical protein [K07374]
* EMIHUDRAFT_318009: alpha-tubulin [K07374]
* EMIHUDRAFT_415405: alpha-tubulin [K07374]
* EMIHUDRAFT_416424: alpha-tubulin [K07374]
* EMIHUDRAFT_445562: alpha-tubulin [K07374]
* EMIHUDRAFT_78701: alpha-tubulin [K07374]
* EMIHUDRAFT_110141: hypothetical protein [K07375]
* EMIHUDRAFT_210936: hypothetical protein [K07375]
* EMIHUDRAFT_416460: hypothetical protein [K07375]
* EMIHUDRAFT_451245: hypothetical protein [K07375]
* TUBB1 (EMIHUDRAFT_464996): beta tubulin [K07375]
* EMIHUDRAFT_468958: hypothetical protein [K07375]
* EMIHUDRAFT_452923: hypothetical protein [K20183]
* VPS11 (EMIHUDRAFT_99949): vacuolar protein sorting 11 [K20179]
* VPS41 (EMIHUDRAFT_210219): vacuolar protein sorting 41 [K20184]
* EMIHUDRAFT_448073: hypothetical protein [K20184]
* EMIHUDRAFT_113896: hypothetical protein [K20180]
* VPS16 (EMIHUDRAFT_465142): vacuolar protein sorting 16 [K20180]
* VPS18 (EMIHUDRAFT_107240): vacuolar protein sorting 18 [K20181]
* Vps33-2 (EMIHUDRAFT_457583): Vps33, SM superfamily protein [K20182]
* Vps33-1 (EMIHUDRAFT_465324): Vps33, SM superfamily protein [K20182]
* EMIHUDRAFT_461333: hypothetical protein [K01365; EC 3.4.22.15]
* EMIHUDRAFT_78350: hypothetical protein [K01365; EC 3.4.22.15]
* EMIHUDRAFT_355058: hypothetical protein [K01363; EC 3.4.22.1]
* EMIHUDRAFT_356350: hypothetical protein [K01379; EC 3.4.23.5]
* EMIHUDRAFT_358471: hypothetical protein [K01379; EC 3.4.23.5]
* EMIHUDRAFT_362303: hypothetical protein [K01379; EC 3.4.23.5]
* EMIHUDRAFT_457349: hypothetical protein [K10956]
* EMIHUDRAFT_237844: hypothetical protein [K09481]
* EMIHUDRAFT_254815: hypothetical protein [K09481]
* EMIHUDRAFT_225045: hypothetical protein [K07342]
* CRT-1 (EMIHUDRAFT_426711): calreticulin [K08057]
* CRT-2 (EMIHUDRAFT_446255): calreticulin [K08057]
* EMIHUDRAFT_422633: Calnexin [K08054]
* EMIHUDRAFT_435301: Calnexin [K08054]
* EMIHUDRAFT_442861: hypothetical protein [K08054]
* EMIHUDRAFT_117847: hypothetical protein [K04392]
* Rac1-1 (EMIHUDRAFT_420398): Rac1, RHO family GTPase [K04392]
* Rac1-2 (EMIHUDRAFT_458676): Rac1, RHO family GTPase [K04392]
* EMIHUDRAFT_99559: hypothetical protein [K08334]
* EMIHUDRAFT_229068: hypothetical protein [K08333; EC 2.7.11.1]
* EMIHUDRAFT_118718: hypothetical protein [K08341]
* EMIHUDRAFT_216066: hypothetical protein [K08341]
* EMIHUDRAFT_416679: hypothetical protein [K08341]
* EMIHUDRAFT_439957: hypothetical protein [K08341]
* EMIHUDRAFT_114174: hypothetical protein [K08342; EC 3.4.22.-]
* EMIHUDRAFT_201591: hypothetical protein [K08342; EC 3.4.22.-]
* EMIHUDRAFT_433088: hypothetical protein [K08339]
* EMIHUDRAFT_453758: hypothetical protein [K08339]
* EMIHUDRAFT_48757: hypothetical protein [K08336]
* EMIHUDRAFT_48776: hypothetical protein [K08336]
* EMIHUDRAFT_440368: hypothetical protein [K08337]
* EMIHUDRAFT_420280: hypothetical protein [K08343]
* EMIHUDRAFT_316801: hypothetical protein [K08515]
* VAMP7-1 (EMIHUDRAFT_448861): vesicle-associated membrane protein 7 [K08515]

The pathway described above: Phagosome - Emiliania huxleyi
KEGG pathway ehx04145
Class: Cellular Processes > Transport and catabolism

Phagocytosis is the process of taking in relatively large particles by a cell, and is a central mechanism in the tissue remodeling, inflammation, and defense against infectious agents. A phagosome is formed when the specific receptors on the phagocyte surface recognize ligands on the particle surface. After formation, nascent phagosomes progressively acquire digestive characteristics. This maturation of phagosomes involves regulated interaction with the other membrane organelles, including recycling endosomes, late endosomes and lysosomes. The fusion of phagosomes and lysosomes releases toxic products that kill most bacteria and degrade them into fragments. However, some bacteria have strategies to escape the bactericidal mechanisms associated with phagocytosis and survive within host phagocytes.
